# Protein homeostasis > protein quality control > smallHsp holdase chaperone activities > class-C-VI protein

Organism: Utricularia gibba
Source: MapMan bin assignment (PLAZA 5.0)

Genes assigned to this bin (1):
- unitig_37.g12585

Identifier: 19.1.8.6
Parent bin: Protein homeostasis > protein quality control > smallHsp holdase chaperone activities
